A KEGG organism pathway
Organism: Acidaminococcus intestini (Prokaryotes > Bacteria > other Bacillota > Acidaminococcus)
Derived from the reference map by orthology, which does not show that the pathway is active here.

Reactions
Acetyl-CoA => Acetoacetyl-CoA. 2 Acetyl-CoA <=> CoA + Acetoacetyl-CoA (R00238, EC 2.3.1.9). Catalysed by acetyl-CoA C-acetyltransferase: Acin_0440, atoB (Acin_0719).
2-Phosphoglycolate => Glycolate. 2-Phosphoglycolate + H2O <=> Glycolate + Orthophosphate (R01334, EC 3.1.3.18). Catalysed by phosphoglycolate phosphatase: gph (Acin_1668), gph (Acin_2013).
Glyoxylate + L-Glutamate => 2-Oxoglutarate + Glycine. Glycine + 2-Oxoglutarate <=> Glyoxylate + L-Glutamate (R00372, EC 2.6.1.-). Catalysed by 2-aminoadipate transaminase: Acin_2092.
Glyoxylate => Glycine. L-Alanine + Glyoxylate <=> Pyruvate + Glycine (R00369, EC 2.6.1.-). Catalysed by 2-aminoadipate transaminase: Acin_2092.
L-Glutamate => L-Glutamine. ATP + L-Glutamate + Ammonia <=> ADP + Orthophosphate + L-Glutamine (R00253, EC 6.3.1.2). Catalysed by glutamine synthetase: glnA (Acin_0470).
D-Glycerate => 2-Phospho-D-glycerate. D-Glycerate + ATP <=> 2-Phospho-D-glycerate + ADP (R08572, EC 2.7.1.165). Catalysed by glycerate 2-kinase: ttuD (Acin_0052).
(R,R)-Tartaric acid <=> Oxaloacetate. (R,R)-Tartaric acid <=> Oxaloacetate + H2O (R00339, EC 4.2.1.32). Catalysed by L(+)-tartrate dehydratase alpha subunit: ttdA (Acin_0917); L(+)-tartrate dehydratase beta subunit: ttdB (Acin_0918).
meso-Tartaric acid <=> 2-Hydroxy-3-oxosuccinate. meso-Tartaric acid + NAD+ <=> 2-Hydroxy-3-oxosuccinate + NADH + H+ (R02545, EC 1.1.1.93). Catalysed by tartrate dehydrogenase/decarboxylase / D-malate dehydrogenase: ttuC (Acin_0560).
(R,R)-Tartaric acid <=> 2-Hydroxy-3-oxosuccinate. (R,R)-Tartaric acid + NAD+ <=> 2-Hydroxy-3-oxosuccinate + NADH + H+ (R06180, EC 1.1.1.93). Catalysed by tartrate dehydrogenase/decarboxylase / D-malate dehydrogenase: ttuC.

This pathway is Glyoxylate and dicarboxylate metabolism - Acidaminococcus intestini.
KEGG pathway ain00630
Class: Metabolism > Carbohydrate metabolism
